PlantSEED subsystem: Ubiquinone biosynthesis

Organism: Arabidopsis lyrata. PlantSEED functional roles with their genes and reactions; genes were assigned by protein similarity to curated Arabidopsis enzymes.

Solanesyl diphosphate synthase (EC 2.5.1.85)
  genes: 895751, 494049, 902550
  Isopentenyldiphosphate + pendp => PPi + all-trans-Hexaprenyl diphosphate
  Isopentenyldiphosphate + Geranylgeranyl diphosphate => PPi + pendp
  Isopentenyldiphosphate + Solanesyl diphosphate => PPi + all trans Decaprenyl diphosphate
  Isopentenyldiphosphate + Farnesylfarnesylgeraniol => PPi + Solanesyl diphosphate
  Isopentenyldiphosphate + Farnesyldiphosphate => PPi + Geranylgeranyl diphosphate
  Isopentenyldiphosphate + all-trans-Heptaprenyl diphosphate => PPi + Farnesylfarnesylgeraniol
  Isopentenyldiphosphate + all-trans-Hexaprenyl diphosphate => PPi + all-trans-Heptaprenyl diphosphate
4-hydroxybenzoate polyprenyltransferase (EC 2.5.1.39)
  genes: 492502
  4-Hydroxybenzoate + Solanesyl diphosphate => PPi + Nonaprenyl-4-hydroxybenzoate
Ubiquinone biosynthesis monooxygenase COQ6 (EC 1.14.13.-), required for C5-hydroxylation step
  genes: 898948
  NADPH + O2 + H+ + Nonaprenyl-4-hydroxybenzoate => H2O + NADP + 3,4-dihydroxy-5-all-trans-nonaprenylbenzoate
3,4-dihydroxy-5-polyprenylbenzoate methyltransferase (EC 2.1.1.114)
  genes: 482011, 359489
  S-Adenosyl-L-methionine + 3,4-dihydroxy-5-all-trans-nonaprenylbenzoate <=> S-Adenosyl-homocysteine + H+ + 3-(3,7,11,15,19,23-nonamethyltetracosa-2,6,10,14,18,22-hexaenyl) -4-hydroxy-5-methoxy-benzoic acid
Ubiquinone/menaquinone biosynthesis methyltransferase UbiE (EC 2.1.1.-)
  genes: 495829
  S-Adenosyl-L-methionine + 2-methoxy-6-all trans-nonaprenyl-2-methoxy-1,4-benzoquinol <=> S-Adenosyl-homocysteine + H+ + 2-nonaprenyl-3-methyl-6-methoxy-1,4-benzoquinol
3-demethylubiquinol 3-O-methyltransferase (EC 2.1.1.64)
  genes: 482011, 359489
  S-Adenosyl-L-methionine + 3-demethylubiquinol-9 <=> S-Adenosyl-homocysteine + H+ + ubiquinol(9)

Class: Cofactors

MetaCyc pathways covered: ubiquinol-9 biosynthesis (eukaryotic)